Mureine biosynthesis in Cyclonatronum proteinivorum Omega

Genome GCF_003353065.1 (Other_Bacteria); 11 of 11 orthologous groups present.

- MurA, UDP-N-acetylglucosamine enolpyruvyl transferase (COG0766; EC 2.5.1.7): CYPRO_RS11175 (WP_114984686.1, 429 aa)
- MurB, UDP-N-acetylmuramate dehydrogenase (COG0812; 1.3.1.98): CYPRO_RS11390 (WP_114984726.1, 339 aa)
- MurC, UDP-N-acetylmuramate-alanine ligase (COG0773; EC 6.3.2.8): CYPRO_RS05360 (WP_114985711.1, 475 aa)
- MurD, UDP-N-acetylmuramoylalanine-D-glutamate ligase (COG0771; EC 6.3.2.9): CYPRO_RS05345 (WP_114983623.1, 455 aa)
- MurE, UDP-N-acetylmuramyl tripeptide synthase (COG0769; EC 6.3.2.13): CYPRO_RS05335 (WP_114983621.1, 524 aa)
- MurF, UDP-N-acetylmuramyl pentapeptide synthase (COG0770; EC 6.3.2.10): CYPRO_RS04535 (WP_240644834.1, 544 aa)
- Rfe, UDP-N-acetylmuramyl pentapeptide phosphotransferase/UDP-N-acetylglucosamine-1-phosphate transferase (COG0472; EC 2.7.8.13): CYPRO_RS05340 (WP_114983622.1, 378 aa)
- MurG, UDP-N-acetylglucosamine:LPS N-acetylglucosamine transferase (COG0707; EC 2.4.1.227): CYPRO_RS05355 (WP_114983625.1, 380 aa)
- MurI, Glutamate racemase (COG0796; EC 5.1.1.3): CYPRO_RS12685 (WP_114984970.1, 272 aa)
- DdlA, D-alanine-D-alanine ligase (COG1181; EC 6.3.2.4): CYPRO_RS05290 (WP_114983612.1, 393 aa)
- Alr, Alanine racemase (COG0787; EC 5.1.1.1): CYPRO_RS06875 (WP_114983913.1, 366 aa), CYPRO_RS10935 (WP_114984648.1, 385 aa)
